Acinetobacter baumannii AB043
=============================

Carbohydrate-active enzymes of this genome, by CAZy family (locus or protein name [GenBank protein]).
Taxonomy ID: 470
Lineage: cellular organisms; Bacteria; Pseudomonadati; Pseudomonadota; Gammaproteobacteria; Moraxellales; Moraxellaceae; Acinetobacter; Acinetobacter calcoaceticus/baumannii complex
Glycoside Hydrolases (GH) in 17 proteins; GlycosylTransferases (GT) in 25 proteins; Carbohydrate Esterases (CE) in 3 proteins; Carbohydrate-Binding Modules (CBM) in 5 proteins

GH3 (1): AT571_09935 (NagZ) [QER36330.1]
GH23 (4): AT571_02230 [QER34952.1]; AT571_02250 [QER34955.1]; AT571_04135 [QER35286.1]; AT571_06325 [QER35681.1]
GH23+CBM50+CBM50+CBM50+CBM50+CBM50+CBM50+CBM50+CBM50 (1): AT571_12560 [QER36791.1]
GH24 (2): AT571_17780 [QER37755.1]; AT571_15465 [QER37327.1]
GH25 (1): AT571_06280 [QER35672.1]
GH103 (2): AT571_00510 (MltB) [QER34642.1]; AT571_07245 [QER38060.1]
GH108 (2): AT571_13365 (fragment) [QER36936.1]; AT571_13300 [QER36925.1]
GHnc (3): AT571_08035 (fragment) [QER35980.1]; AT571_01565 (MltG) [QER34833.1]; AT571_00515 [QER34643.1]
GT2 (8): AT571_01340 [QER34795.1]; AT571_10035 [QER36348.1]; AT571_06925 [QER35786.1]; AT571_03495 [QER35181.1]; AT571_00035 [QER34557.1]; AT571_02035 [QER34915.1]; AT571_11950 (PgaC) [QER36682.1]; AT571_18715 (PgaC) [QER37931.1]
GT4 (5): AT571_03490 [QER35180.1]; AT571_06930 [QER35787.1]; AT571_06945 (fragment) [QER35790.1]; AT571_09625 [QER36272.1]; AT571_09945 [QER38083.1]
GT19 (1): AT571_15835 (LpxB) [QER37394.1]
GT20 (1): AT571_11265 (fragment) [QER38103.1]
GT25 (1): AT571_03480 [QER35178.1]
GT28 (1): AT571_05780 (MurG) [QER35581.1]
GT30 (1): AT571_05660 [QER35557.1]
GT32 (1): AT571_03470 [QER38018.1]
GT51 (3): AT571_00335 (MrcB) [QER34610.1]; AT571_12205 (MtgA) [QER36728.1]; AT571_05010 (PonA) [QER35442.1]
GT119 (2): AT571_00505 (RodA) [QER34641.1]; AT571_08710 (FtsW) [QER36111.1]
GT122 (1): AT571_06935 [QER35788.1]
CE4 (1): AT571_05855 (PuuE) [QER35595.1]
CE4+GH153 (1): AT571_11945 (PgaB) [QER36681.1]
CE11 (1): AT571_05750 [QER35575.1]
CBM50 (4): AT571_05935 [QER35610.1]; AT571_06395 [QER35690.1]; AT571_11350 (LysM) [QER36574.1]; AT571_01055 [QER34739.1]